Organism: Brassica oleracea
Source: MapMan bin assignment (PLAZA 5.0)

Genes assigned to this bin (4):
BolC2t06092H, BolC3t12699H, BolC5t34484H, BolC9t60080H

MapMan bin: Cellular respiration > tricarboxylic acid cycle > isocitrate dehydrogenase heterodimer > catalytic component
Identifier: 2.3.3.1
Parent bin: Cellular respiration > tricarboxylic acid cycle > isocitrate dehydrogenase heterodimer
